Organism: Ustilaginoidea virens. Proteins placed by automatic annotation (unreviewed entries).

Member: tRNA 4-demethylwyosine synthase (AdoMet-dependent) (EC 4.1.3.44). Genes: UV8b_06794 (A0A8E5HWD8)
  N(1)-methylguanosine(37) in tRNA(Phe) + pyruvate + S-adenosyl-L-methionine = 4-demethylwyosine(37) in tRNA(Phe) + 5'-deoxyadenosine + L-methionine + CO2 + H2O [RHEA:36347]
Member: tRNA(Phe) (4-demethylwyosine(37)-C(7)) aminocarboxypropyltransferase (EC 2.5.1.114). Genes: UV8b_06160 (A0A8E5HUN2)
  4-demethylwyosine(37) in tRNA(Phe) + S-adenosyl-L-methionine = 4-demethyl-7-[(3S)-3-amino-3-carboxypropyl]wyosine(37) in tRNA(Phe) + S-methyl-5'-thioadenosine + H(+) [RHEA:36355]
Member: tRNA(Phe) {7-[3-amino-3-(methoxycarbonyl)propyl]wyosine(37)-N}-methoxycarbonyltransferase (EC 2.3.1.231); tRNA(Phe) [7-(3-amino-3-carboxypropyl)wyosine(37)-O]-methyltransferase (EC 2.1.1.290). Genes: UV8b_05038 (A0A8E5MIP2)
  7-[(3S)-(3-amino-3-methoxycarbonyl)propyl]wyosine(37) in tRNA(Phe) + S-adenosyl-L-methionine + CO2 = wybutosine(37) in tRNA(Phe) + S-adenosyl-L-homocysteine + 2 H(+) [RHEA:37119]
  7-[(3S)-3-amino-3-carboxypropyl]wyosine(37) in tRNA(Phe) + S-adenosyl-L-methionine = 7-[(3S)-(3-amino-3-methoxycarbonyl)propyl]wyosine(37) in tRNA(Phe) + S-adenosyl-L-homocysteine [RHEA:36903]

Pathway: wybutosine-tRNA(Phe) biosynthesis (trna modification) in Ustilaginoidea virens.
